LOC104120939 targets
Nicotiana tomentosiformis, PlantRegMap

Genes with the motif in their promoter (103):
LOC104084475, LOC104084669, LOC104085798, LOC104086196, LOC104086579, LOC104086781, LOC104087292, LOC104087606, LOC104087663, LOC104087776, LOC104088341, LOC104088667, LOC104089344, LOC104089893, LOC104090793, LOC104090982, LOC104091082, LOC104091734, LOC104091852, LOC104092735, LOC104093466, LOC104093533, LOC104094024, LOC104094091, LOC104094650,
LOC104094877, LOC104095046, LOC104095422, LOC104096327, LOC104096848, LOC104097114, LOC104097865, LOC104097925, LOC104098254, LOC104098512, LOC104098790, LOC104099130, LOC104099544, LOC104100087, LOC104100242, LOC104100672, LOC104100910, LOC104100988, LOC104101324, LOC104101602, LOC104102020, LOC104102221, LOC104102319, LOC104102805, LOC104102909,
LOC104103013, LOC104103112, LOC104103363, LOC104103434, LOC104103541, LOC104103649, LOC104104342, LOC104104722, LOC104105074, LOC104105743, LOC104106019, LOC104106607, LOC104106682, LOC104106896, LOC104106909, LOC104106957, LOC104107012, LOC104107083, LOC104107084, LOC104108216, LOC104108246, LOC104108637, LOC104109239, LOC104109341, LOC104109499,
LOC104109728, LOC104109931, LOC104110772, LOC104111176, LOC104111221, LOC104111396, LOC104111537, LOC104111926, LOC104111949, LOC104112288, LOC104112829, LOC104113142, LOC104113377, LOC104113414, LOC104113728, LOC104114371, LOC104114896, LOC104115311, LOC104116000, LOC104116604, LOC104116829, LOC104118303, LOC104118521, LOC104118712, LOC104119730,
LOC104120063, LOC104120218, LOC104120709
